S-adenosyl-L-methionine biosynthesis

Organism: Zea mays CML322
Source: MaizeGDB_E2P2_CML322 E2P2 pathway table (computationally predicted pathway/genome database)

Identifier: SAM-PWY
Synonyms: S-adenosylmethionine biosynthesis
Pathway class: S-adenosyl-L-methionine Biosynthesis
Part of: L-methionine salvage cycle II (plants)
Linked pathways: L-methionine -> L-methionine biosynthesis I
Evidence in the reference record: experimental

Summary (from the reference record of this pathway):
The biosynthesis of S-adenosylmethionine (SAM), an important methyl donor, is from methionine. The condensation of methionine and ATP results in a positively charged and thus active sulfonium ion in SAM, and consequently the bounded methyl group can be easily transferred to methyl acceptors.

Reactions in order:
1. ATP + L-methionine + H2O => S-adenosyl-L-methionine + phosphate + diphosphate (EC 2.5.1.6; S-ADENMETSYN-RXN)
   enzyme: methionine adenosyltransferase, encoded by Zm00025ab134860, Zm00025ab269970, Zm00025ab344580, Zm00025ab353080, Zm00025ab368360, Zm00025ab434300

Genes (6): Zm00025ab134860, Zm00025ab269970, Zm00025ab344580, Zm00025ab353080, Zm00025ab368360, Zm00025ab434300
